A KEGG organism pathway
Organism: Aurantimicrobium minutum (Prokaryotes > Bacteria > Actinomycetota > Aurantimicrobium)
Derived from the reference map by orthology, which does not show that the pathway is active here.
Only part of this genome's gene assignments is listed here.

Reaction sequence 1 (genes listed for only part of it)
1. D-Galactose <=> alpha-D-Galactose (R10619, EC 5.1.3.3). Catalysed by aldose 1-epimerase: AUMI_10340.
2. alpha-D-Galactose => alpha-D-Galactose 1-phosphate. Reaction R01092.
3. alpha-D-Galactose 1-phosphate + UDP-glucose <=> UDP-alpha-D-galactose + D-Glucose 1-phosphate. Reaction R00955.
4. UDP-alpha-D-galactose <=> UDP-glucose. UDP-glucose <=> UDP-alpha-D-galactose (R00291, EC 5.1.3.2). Catalysed by UDP-glucose 4-epimerase: AUMI_11650.

Further reactions
  alpha-D-Glucose <=> alpha-D-Glucose 6-phosphate. ATP + alpha-D-Glucose <=> ADP + alpha-D-Glucose 6-phosphate (R01786, EC 2.7.1.2). Catalysed by glucokinase: AUMI_16620.
  Sucrose => D-Glucose + D-Fructose. Sucrose + H2O <=> D-Fructose + D-Glucose (R00801, EC 3.2.1.20, 3.2.1.26). Catalysed by alpha-glucosidase: AUMI_115450, AUMI_13580; beta-fructofuranosidase: AUMI_13570.
  Raffinose => Melibiose. Raffinose + H2O <=> Melibiose + D-Fructose (R02410, EC 3.2.1.26). Catalysed by beta-fructofuranosidase: AUMI_13570.
  Stachyose => D-Gal alpha 1->6D-Gal alpha 1->6D-Glucose. Stachyose + H2O <=> D-Gal alpha 1->6D-Gal alpha 1->6D-Glucose + D-Fructose (R03635, EC 3.2.1.26). Catalysed by beta-fructofuranosidase: AUMI_13570.
  D-Glucose 1-phosphate <=> UDP-glucose. UTP + D-Glucose 1-phosphate <=> Diphosphate + UDP-glucose (R00289, EC 2.7.7.9). Catalysed by UTP--glucose-1-phosphate uridylyltransferase: AUMI_11500.
  D-Glucose 1-phosphate <=> alpha-D-Glucose 6-phosphate (R00959, EC 5.4.2.2). Catalysed by phosphoglucomutase: AUMI_113070.

The pathway described above: Galactose metabolism - Aurantimicrobium minutum
KEGG pathway amin00052
Class: Metabolism > Carbohydrate metabolism
